MapMan bin: Multi-process regulation > phosphatidylinositol and inositol phosphate system > biosynthesis > phosphatidylinositol kinase activities > phosphatidylinositol 4-kinase (PI4K-beta)
Species: Spirodela polyrhiza
Database: MapMan bin assignment (MapMan store resource 545)
Identifier: 27.6.1.4.4
Parent bin: Multi-process regulation > phosphatidylinositol and inositol phosphate system > biosynthesis > phosphatidylinositol kinase activities

Genes assigned to this bin (1):
- spipo13g0013100
